Styrene degradation - Aminobacter niigataensis
KEGG pathway anj00643
Organism: Aminobacter niigataensis (Prokaryotes > Bacteria > Alphaproteobacteria > Aminobacter)
The steps and any description are KEGG's general ones. This genome's genes are matched to them by orthology.
Class: Metabolism > Xenobiotics biodegradation and metabolism

Reactions
- Homogentisate => 4-Maleylacetoacetate. Homogentisate + Oxygen <=> 4-Maleylacetoacetate (R02519, EC 1.13.11.5). Catalysed by homogentisate 1,2-dioxygenase: hmgA (AMD1_PA0269).
- 4-Maleylacetoacetate <=> 4-Fumarylacetoacetate (R03181, EC 5.2.1.2). Catalysed by maleylacetoacetate isomerase: maiA (AMD1_PA0267).
- 4-Fumarylacetoacetate => Fumarate + Acetoacetate. Acetoacetate + Fumarate <=> 4-Fumarylacetoacetate + H2O (R01364, EC 3.7.1.2). Catalysed by fumarylacetoacetate (FAA) hydrolase: AMD1_4111, AMD1_PA0268.
- Acrylic acid => Propenoyl-CoA. Acetyl-CoA + Acrylic acid <=> Acetate + Propenoyl-CoA (R05509, EC 2.8.3.12). Catalysed by glutaconate CoA-transferase, subunit A: catI (AMD1_4721); glutaconate CoA-transferase, subunit B: catJ (AMD1_4720).
- Lactoyl-CoA => (S)-Lactate. Lactoyl-CoA + Acetate <=> (S)-Lactate + Acetyl-CoA (R05508, EC 2.8.3.1). Catalysed by propionate CoA-transferase: carA (AMD1_1993).
- Acrylonitrile => Acrylamide. Acrylamide <=> Acrylonitrile + H2O (R05379, EC 4.2.1.84). Catalysed by nitrile hydratase subunit alpha: nthA (AMD1_2776); nitrile hydratase subunit beta: nthB (AMD1_2777).
- Acrylamide => Acrylic acid. Acrylic acid + Ammonia <=> Acrylamide + H2O (R05551, EC 3.5.1.4). Catalysed by amidase: AMD1_2055, gatA (AMD1_PA0320).
- 3-Vinylcatechol => 2-Hydroxy-6-oxoocta-2,4,7-trienoate. 3-Vinylcatechol + Oxygen <=> 2-Hydroxy-6-oxoocta-2,4,7-trienoate (R05404, EC 1.13.11.2). Catalysed by catechol 2,3-dioxygenase: AMD1_2985.
- Phenylacetonitrile => 2-Phenylacetamide. Phenylacetonitrile + H2O <=> 2-Phenylacetamide (R07854, EC 4.2.1.84). Catalysed by nitrile hydratase subunit alpha: nthA; nitrile hydratase subunit beta: nthB.
- 2-Phenylacetamide => Phenylacetic acid. 2-Phenylacetamide + H2O <=> Phenylacetic acid + Ammonia (R02540, EC 3.5.1.4). Catalysed by amidase: AMD1_2055, gatA.
